Organism: Davidia involucrata
Source: MapMan bin assignment (PLAZA 5.0)

Genes assigned to this bin (2):
- Dinv26515
- Dinv12715

MapMan bin: Lipid metabolism > lipid degradation > fatty acid degradation > glyoxylate cycle > citrate synthase
Identifier: 5.7.3.6.1
Parent bin: Lipid metabolism > lipid degradation > fatty acid degradation > glyoxylate cycle
